One subsystem of EMBL GEMs Caulobacter henricii CB4, a genome-scale metabolic model of Caulobacter henricii CB4: 122 reactions and 40 genes.
The model file names no subsystems; reactions are grouped by the subsystem or pathway that their identifiers have in BiGG, VMH, KEGG or MetaCyc, so a group may be only a fragment of its pathway.

- 2-dodecanoyl-sn-glycerol 3-phosphate [periplasm] -> 2-dodecanoyl-sn-glycerol 3-phosphate [cytosol]. 2-Acyl-sn-glycero-3-phosphatidate (n-C12:0) transporter via facilitated diffusion (periplasm), no gene assigned.
- 2-tetradecanoyl-sn-glycerol 3-phosphate [periplasm] -> 2-tetradecanoyl-sn-glycerol 3-phosphate [cytosol]. 2-Acyl-sn-glycero-3-phosphatidate (n-C14:0) transporter via facilitated diffusion (periplasm), no gene assigned.
- 2-tetradec-7-enoyl-sn-glycerol 3-phosphate [periplasm] -> 2-tetradec-7-enoyl-sn-glycerol 3-phosphate [cytosol]. 2-Acyl-sn-glycero-3-phosphatidate (n-C14:1) transporter via facilitated diffusion (periplasm), no gene assigned.
- 2-hexadecanoyl-sn-glycerol 3-phosphate [periplasm] -> 2-hexadecanoyl-sn-glycerol 3-phosphate [cytosol]. 2-Acyl-sn-glycero-3-phosphatidate (n-C16:0) transporter via facilitated diffusion (periplasm), no gene assigned.
- 2-hexadec-9-enoyl-sn-glycerol 3-phosphate [periplasm] -> 2-hexadec-9-enoyl-sn-glycerol 3-phosphate [cytosol]. 2-Acyl-sn-glycero-3-phosphatidate (n-C16:1) transporter via facilitated diffusion (periplasm), no gene assigned.
- 2-octadecanoyl-sn-glycerol 3-phosphate [periplasm] -> 2-octadecanoyl-sn-glycerol 3-phosphate [cytosol]. 2-Acyl-sn-glycero-3-phosphatidate (n-C18:0) transporter via facilitated diffusion (periplasm), no gene assigned.
- 2-octadec-11-enoyl-sn-glycerol 3-phosphate [periplasm] -> 2-octadec-11-enoyl-sn-glycerol 3-phosphate [cytosol]. 2-Acyl-sn-glycero-3-phosphatidate (n-C18:1) transporter via facilitated diffusion (periplasm), no gene assigned.
- 2-Acyl-sn-glycero-3-phosphoethanolamine (n-C12:0) [periplasm] -> 2-Acyl-sn-glycero-3-phosphoethanolamine (n-C12:0) [cytosol]. 2-Acyl-sn-glycero-3-phosphoethanolamine (n-C12:0) transporter via facilitated diffusion (periplasm), no gene assigned.
- 2-Acyl-sn-glycero-3-phosphoethanolamine (n-C14:0) [periplasm] -> 2-Acyl-sn-glycero-3-phosphoethanolamine (n-C14:0) [cytosol]. 2-Acyl-sn-glycero-3-phosphoethanolamine (n-C14:0) transporter via facilitated diffusion (periplasm), no gene assigned.
- 2-Acyl-sn-glycero-3-phosphoethanolamine (n-C14:1) [periplasm] -> 2-Acyl-sn-glycero-3-phosphoethanolamine (n-C14:1) [cytosol]. 2-Acyl-sn-glycero-3-phosphoethanolamine (n-C14:1) transporter via facilitated diffusion (periplasm), no gene assigned.
- 2-Acyl-sn-glycero-3-phosphoethanolamine (n-C16:0) [periplasm] -> 2-Acyl-sn-glycero-3-phosphoethanolamine (n-C16:0) [cytosol]. 2-Acyl-sn-glycero-3-phosphoethanolamine (n-C16:0) transporter via facilitated diffusion (periplasm), no gene assigned.
- 2-Acyl-sn-glycero-3-phosphoethanolamine (n-C16:1) [periplasm] -> 2-Acyl-sn-glycero-3-phosphoethanolamine (n-C16:1) [cytosol]. 2-Acyl-sn-glycero-3-phosphoethanolamine (n-C16:1) transporter via facilitated diffusion (periplasm), no gene assigned.
- 2-Acyl-sn-glycero-3-phosphoethanolamine (n-C18:0) [periplasm] -> 2-Acyl-sn-glycero-3-phosphoethanolamine (n-C18:0) [cytosol]. 2-Acyl-sn-glycero-3-phosphoethanolamine (n-C18:0) transporter via facilitated diffusion (periplasm), no gene assigned.
- 2-Acyl-sn-glycero-3-phosphoethanolamine (n-C18:1) [periplasm] -> 2-Acyl-sn-glycero-3-phosphoethanolamine (n-C18:1) [cytosol]. 2-Acyl-sn-glycero-3-phosphoethanolamine (n-C18:1) transporter via facilitated diffusion (periplasm), no gene assigned.
- 2-Acyl-sn-glycero-3-phosphoglycerol (n-C12:0) [periplasm] -> 2-Acyl-sn-glycero-3-phosphoglycerol (n-C12:0) [cytosol]. 2-Acyl-sn-glycero-3-phosphoglycerol (n-C12:0) transporter via facilitated diffusion (periplasm), no gene assigned.
- 2-Acyl-sn-glycero-3-phosphoglycerol (n-C14:0) [periplasm] -> 2-Acyl-sn-glycero-3-phosphoglycerol (n-C14:0) [cytosol]. 2-Acyl-sn-glycero-3-phosphoglycerol (n-C14:0) transporter via facilitated diffusion (periplasm), no gene assigned.
- 2-Acyl-sn-glycero-3-phosphoglycerol (n-C14:1) [periplasm] -> 2-Acyl-sn-glycero-3-phosphoglycerol (n-C14:1) [cytosol]. 2-Acyl-sn-glycero-3-phosphoglycerol (n-C14:1) transporter via facilitated diffusion (periplasm), no gene assigned.
- 2-Acyl-sn-glycero-3-phosphoglycerol (n-C16:0) [periplasm] -> 2-Acyl-sn-glycero-3-phosphoglycerol (n-C16:0) [cytosol]. 2-Acyl-sn-glycero-3-phosphoglycerol (n-C16:0) transporter via facilitated diffusion (periplasm), no gene assigned.
- 2-Acyl-sn-glycero-3-phosphoglycerol (n-C16:1) [periplasm] -> 2-Acyl-sn-glycero-3-phosphoglycerol (n-C16:1) [cytosol]. 2-Acyl-sn-glycero-3-phosphoglycerol (n-C16:1) transporter via facilitated diffusion (periplasm), no gene assigned.
- 2-Acyl-sn-glycero-3-phosphoglycerol (n-C18:0) [periplasm] -> 2-Acyl-sn-glycero-3-phosphoglycerol (n-C18:0) [cytosol]. 2-Acyl-sn-glycero-3-phosphoglycerol (n-C18:0) transporter via facilitated diffusion (periplasm), no gene assigned.
- 2-Acyl-sn-glycero-3-phosphoglycerol (n-C18:1) [periplasm] -> 2-Acyl-sn-glycero-3-phosphoglycerol (n-C18:1) [cytosol]. 2-Acyl-sn-glycero-3-phosphoglycerol (n-C18:1) transporter via facilitated diffusion (periplasm), no gene assigned.
- H+ [periplasm] + 2-Dehydro-D-gluconate [periplasm] -> H+ [cytosol] + 2-Dehydro-D-gluconate [cytosol]. 2DHGLCNkt tpp, no gene assigned.
- Phosphate [cytosol] + D-Glycerate 2-phosphate [periplasm] -> D-Glycerate 2-phosphate [cytosol] + Phosphate [periplasm]. D Glycerate 2 phosphate phosphate antiporter periplasm, no gene assigned.
- Phosphate [cytosol] + 3-Phospho-D-glycerate [periplasm] -> 3-Phospho-D-glycerate [cytosol] + Phosphate [periplasm]. 3 Phospho D glycerate phosphate antiporter periplasm, no gene assigned.
- H+ [periplasm] + 4-Hydroxyphenylacetate [periplasm] -> H+ [cytosol] + 4-Hydroxyphenylacetate [cytosol]. 4 hydroxyphenylacetate transport in via proton symport periplasm, encoded by WP_062143640.1.
- H+ [periplasm] + 4-Hydroxy-L-threonine [periplasm] <-> 4-Hydroxy-L-threonine [cytosol] + H+ [cytosol]. 4-hydroxy-L-threonine transport, no gene assigned.
- Phosphoenolpyruvate [cytosol] + N-Acetyl-D-glucosamine [periplasm] -> N-Acetyl-D-glucosamine 6-phosphate [cytosol] + Pyruvate [cytosol]. N-Acetyl-D-glucosamine transport via PEP:Pyr PTS  (periplasm), encoded by WP_062143017.1 and WP_062143650.1 and WP_062144287.1.
- Cis-Aconitate [periplasm] -> Cis-Aconitate [cytosol]. Cisaconitate transport periplasm, no gene assigned.
- Acetate [periplasm] + H+ [periplasm] <-> Acetate [cytosol] + H+ [cytosol]. Acetate reversible transport via proton symport (periplasm), encoded by WP_062145720.1.
- Adenine [periplasm] + H+ [periplasm] <-> Adenine [cytosol] + H+ [cytosol]. Adenine transport via proton symport (reversible) (periplasm), encoded by WP_062150092.1.
- 2-Oxoglutarate [periplasm] + H+ [periplasm] <-> 2-Oxoglutarate [cytosol] + H+ [cytosol]. 2-oxoglutarate reversible transport via symport (periplasm), encoded by WP_062146075.1 or WP_062151639.1.
- Agmatine [cytosol] + L-Arginine [periplasm] <-> L-Arginine [cytosol] + Agmatine [periplasm]. Arginine/agmatine antiport (periplasm), encoded by WP_084746285.1.
- L-Aspartate [periplasm] + 2 H+ [periplasm] -> L-Aspartate [cytosol] + 2 H+ [cytosol]. Aspartate transport via proton symport (2 H) (periplasm), encoded by WP_062145720.1.
- L-Aspartate [periplasm] + H+ [periplasm] -> L-Aspartate [cytosol] + H+ [cytosol]. L-aspartate transport in via proton symport (periplasm), encoded by WP_062143096.1.
- ATP [cytosol] + H2O [cytosol] + Butanesulfonate [periplasm] -> ADP [cytosol] + Butanesulfonate [cytosol] + H+ [cytosol] + Phosphate [cytosol]. Butanesulfonate transport via ABC system (periplasm), no gene assigned.
- Butyrate (n-C4:0) [periplasm] + H+ [periplasm] <-> Butyrate (n-C4:0) [cytosol] + H+ [cytosol]. Butyrate transport via proton symport, reversible (periplasm), no gene assigned.
- H+ [periplasm] + Benzoate [periplasm] -> H+ [cytosol] + Benzoate [cytosol]. Benzoate transport in via proton symport (periplasm), encoded by WP_062145720.1.
- CO2 [periplasm] <-> CO2 [cytosol]. CO2 transporter via diffusion (periplasm), spontaneous (no gene).
- Coniferol [periplasm] <-> Coniferol [cytosol]. Conyferyl alcohol transport via diffusion   periplasm, no gene assigned.
- L-Carnitine [periplasm] + H+ [periplasm] <-> L-Carnitine [cytosol] + H+ [cytosol]. L-carnitine outward transport (H+ antiport), encoded by WP_062142616.1 or WP_062146075.1.
- ATP [cytosol] + H2O [cytosol] + Chromate [periplasm] -> ADP [cytosol] + H+ [cytosol] + Phosphate [cytosol] + Chromate [cytosol]. Chromate transport via ABC system (periplasm), encoded by WP_062146108.1 and WP_062146110.1 and WP_062149875.1 and WP_062151408.1.
- D-Alanine [periplasm] + H+ [periplasm] -> D-Alanine [cytosol] + H+ [cytosol]. D-alanine transport in via proton symport (periplasm), no gene assigned.
- H+ [periplasm] + D Arabinose [cytosol] -> H+ [cytosol] + D Arabinose [periplasm]. D-arabinose transport via proton antiport (periplasm), encoded by WP_062145990.1.
- H+ [periplasm] + Deoxyribose [periplasm] <-> H+ [cytosol] + Deoxyribose [cytosol]. Deoxy D ribose transport via proton symport periplasm, no gene assigned.
- H+ [periplasm] + 1-deoxy-D-xylulose [periplasm] -> 1-deoxy-D-xylulose [cytosol] + H+ [cytosol]. 1-deoxy-d-xyluose transport, no gene assigned.
- ATP [cytosol] + H2O [cytosol] + Ethanesulfonate [periplasm] -> ADP [cytosol] + Ethanesulfonate [cytosol] + H+ [cytosol] + Phosphate [cytosol]. Ethanesulfonate transport via ABC system (periplasm), no gene assigned.
- Ethanol [periplasm] <-> Ethanol [cytosol]. Ethanol reversible transport via diffusion (periplasm), spontaneous (no gene).
- GTP [cytosol] + H2O [cytosol] + Fe2+ [periplasm] -> Fe2+ [cytosol] + GDP [cytosol] + H+ [cytosol] + Phosphate [cytosol]. Iron (II) transport via ABC system (GTP) (periplasm), encoded by WP_062146458.1.
- GTP [cytosol] + H2O [cytosol] + Fe3+ [periplasm] -> Fe3+ [cytosol] + GDP [cytosol] + H+ [cytosol] + Phosphate [cytosol]. Iron (III) transport via ABC system (GTP) (periplasm), encoded by WP_062146458.1.
- Enterochelin [cytosol] + H+ [periplasm] -> H+ [cytosol] + Enterochelin [periplasm]. Enterochelin transport (secretion), no gene assigned.
- Formamide [cytosol] <-> Formamide [periplasm]. Formamide transport, no gene assigned.
- Fumarate [periplasm] + 2 H+ [periplasm] -> Fumarate [cytosol] + 2 H+ [cytosol]. Fumarate transport via proton symport (2 H) (periplasm), encoded by WP_062145720.1.
- D-Galacturonate [periplasm] + H+ [periplasm] <-> D-Galacturonate [cytosol] + H+ [cytosol]. D-galacturonate transport via proton symport, reversible (periplasm), encoded by WP_062145048.1 or WP_062146010.1.
- D-Glucose [periplasm] + H+ [periplasm] -> D-Glucose [cytosol] + H+ [cytosol]. D-glucose transport in via proton symport (periplasm), encoded by WP_062144383.1.
- D-Glucuronate [periplasm] + H+ [periplasm] <-> D-Glucuronate [cytosol] + H+ [cytosol]. D-glucuronate transport via proton symport, reversible (periplasm), encoded by WP_062145048.1 or WP_062146010.1.
- L-Glutamate [periplasm] + H+ [periplasm] <-> L-Glutamate [cytosol] + H+ [cytosol]. L-glutamate transport via proton symport, reversible (periplasm), encoded by WP_062143096.1.
- Glycerol [cytosol] <-> Glycerol [periplasm]. Glycerol transport via channel (periplasm), spontaneous (no gene).
- H2O [periplasm] <-> H2O [cytosol]. H2O transport via diffusion (periplasm), spontaneous (no gene).
- H2 [periplasm] <-> H2 [cytosol]. Hydrogen transport diffusion (periplasm), spontaneous (no gene).
- H+ [periplasm] + Hexanoate (n-C6:0) [periplasm] <-> H+ [cytosol] + Hexanoate (n-C6:0) [cytosol]. Hexanoate transport via proton symport, reversible (periplasm), no gene assigned.
- L-Homoserine [cytosol] + H+ [periplasm] -> H+ [cytosol] + L-Homoserine [periplasm]. L-homoserineserine efflux via proton symport, encoded by WP_062142760.1 or WP_062147433.1 or WP_062150214.1.
- H+ [periplasm] + Isocitrate [periplasm] <-> H+ [cytosol] + Isocitrate [cytosol]. ICITt kt, no gene assigned.
- Myo-Inositol [periplasm] + Sodium [periplasm] -> Myo-Inositol [cytosol] + Sodium [cytosol]. Na+/myo-inositol symporter (periplasm), encoded by WP_062148415.1.
- ATP [cytosol] + H2O [cytosol] + Isethionic acid [periplasm] -> ADP [cytosol] + H+ [cytosol] + Isethionic acid [cytosol] + Phosphate [cytosol]. Isethionate transport via ABC system (periplasm), no gene assigned.
- ATP [cytosol] + H2O [cytosol] + KDO(2)-lipid IV(A) [cytosol] -> ADP [cytosol] + H+ [cytosol] + Phosphate [cytosol] + KDO(2)-lipid IV(A) [periplasm]. KDO(2)-lipid IV A transport via ABC system (periplasm), encoded by WP_062149527.1 or WP_062149827.1.
- L-Lysine [cytosol] + H+ [periplasm] -> H+ [cytosol] + L-Lysine [periplasm]. L-lysine transport out via proton antiport (cytoplasm to periplasm), encoded by WP_062143669.1.
- 2 H+ [periplasm] + D-Malate [periplasm] -> 2 H+ [cytosol] + D-Malate [cytosol]. D-Malate transport via proton symport (2 H) (periplasm), encoded by WP_062145720.1.
- 2 H+ [periplasm] + L-Malate [periplasm] -> 2 H+ [cytosol] + L-Malate [cytosol]. Malate transport via proton symport (2 H) (periplasm), encoded by WP_062145720.1.
- H+ [periplasm] + Melibiose [periplasm] -> H+ [cytosol] + Melibiose [cytosol]. Melibiose transport in via symport (periplasm), encoded by WP_062148080.1.
- Methanol [periplasm] <-> Methanol [cytosol]. Methanol reversible transport via diffusion (periplasm), spontaneous (no gene).
- H+ [periplasm] + Nitrate [periplasm] -> H+ [cytosol] + Nitrate [cytosol]. Nitrate transport in via proton symport (periplasm), no gene assigned.
- 2 H+ [periplasm] + Oxaloacetate [periplasm] -> 2 H+ [cytosol] + Oxaloacetate [cytosol]. Oxaloacetate transport via proton symport 2 H  periplasm, encoded by WP_062142760.1 or WP_062145720.1.
- 2 H+ [periplasm] + Orotate [periplasm] -> 2 H+ [cytosol] + Orotate [cytosol]. Orotate transport via proton symport (2 H) (periplasm), encoded by WP_062145720.1.
- ATP [cytosol] + H2O [cytosol] + 1,2-didodecanoyl-sn-glycerol 3-phosphate [cytosol] -> ADP [cytosol] + H+ [cytosol] + Phosphate [cytosol] + 1,2-didodecanoyl-sn-glycerol 3-phosphate [periplasm]. Phosphatidate transport via ABC system (n-C12:0, periplasm), encoded by WP_062149527.1 or WP_062149827.1.
- ATP [cytosol] + H2O [cytosol] + 1,2-ditetradecanoyl-sn-glycerol 3-phosphate [cytosol] -> ADP [cytosol] + H+ [cytosol] + Phosphate [cytosol] + 1,2-ditetradecanoyl-sn-glycerol 3-phosphate [periplasm]. Phosphatidate transport via ABC system (n-C14:0, periplasm), encoded by WP_062149527.1 or WP_062149827.1.
- ATP [cytosol] + H2O [cytosol] + 1,2-ditetradec-7-enoyl-sn-glycerol 3-phosphate [cytosol] -> ADP [cytosol] + H+ [cytosol] + Phosphate [cytosol] + 1,2-ditetradec-7-enoyl-sn-glycerol 3-phosphate [periplasm]. Phosphatidate transport via ABC system (n-C14:1, periplasm), encoded by WP_062149527.1 or WP_062149827.1.
- ATP [cytosol] + H2O [cytosol] + 1,2-dihexadecanoyl-sn-glycerol 3-phosphate [cytosol] -> ADP [cytosol] + H+ [cytosol] + Phosphate [cytosol] + 1,2-dihexadecanoyl-sn-glycerol 3-phosphate [periplasm]. Phosphatidate transport via ABC system (n-C16:0, periplasm), encoded by WP_062149527.1 or WP_062149827.1.
- ATP [cytosol] + H2O [cytosol] + 1,2-dihexadec-9-enoyl-sn-glycerol 3-phosphate [cytosol] -> ADP [cytosol] + H+ [cytosol] + Phosphate [cytosol] + 1,2-dihexadec-9-enoyl-sn-glycerol 3-phosphate [periplasm]. Phosphatidate transport via ABC system (n-C16:1, periplasm), encoded by WP_062149527.1 or WP_062149827.1.
- ATP [cytosol] + H2O [cytosol] + 1,2-dioctadecanoyl-sn-glycerol 3-phosphate [cytosol] -> ADP [cytosol] + H+ [cytosol] + Phosphate [cytosol] + 1,2-dioctadecanoyl-sn-glycerol 3-phosphate [periplasm]. Phosphatidate transport via ABC system (n-C18:0, periplasm), encoded by WP_062149527.1 or WP_062149827.1.
- ATP [cytosol] + H2O [cytosol] + 1,2-dioctadec-11-enoyl-sn-glycerol 3-phosphate [cytosol] -> ADP [cytosol] + H+ [cytosol] + Phosphate [cytosol] + 1,2-dioctadec-11-enoyl-sn-glycerol 3-phosphate [periplasm]. Phosphatidate transport via ABC system (n-C18:1, periplasm), encoded by WP_062149527.1 or WP_062149827.1.
- Sodium [periplasm] + Phenylacetic acid [periplasm] <-> Sodium [cytosol] + Phenylacetic acid [cytosol]. Phenylacetic acid transport via sodium symport MSF, no gene assigned.
- ATP [cytosol] + H2O [cytosol] + Phosphatidylethanolamine (didodecanoyl, n-C12:0) [cytosol] -> ADP [cytosol] + H+ [cytosol] + Phosphate [cytosol] + Phosphatidylethanolamine (didodecanoyl, n-C12:0) [periplasm]. Phosphatidylethanolamine transport via ABC system (n-C12:0, periplasm), encoded by WP_062149527.1 or WP_062149827.1 or WP_062149945.1.
- ATP [cytosol] + H2O [cytosol] + Phosphatidylethanolamine (ditetradecanoyl, n-C14:0) [cytosol] -> ADP [cytosol] + H+ [cytosol] + Phosphate [cytosol] + Phosphatidylethanolamine (ditetradecanoyl, n-C14:0) [periplasm]. Phosphatidylethanolamine transport via ABC system (n-C14:0, periplasm), encoded by WP_062149527.1 or WP_062149827.1.
- ATP [cytosol] + H2O [cytosol] + Phosphatidylethanolamine (ditetradec-7-enoyl, n-C14:1) [cytosol] -> ADP [cytosol] + H+ [cytosol] + Phosphate [cytosol] + Phosphatidylethanolamine (ditetradec-7-enoyl, n-C14:1) [periplasm]. Phosphatidylethanolamine transport via ABC system (n-C14:1, periplasm), encoded by WP_062149527.1 or WP_062149827.1.
- ATP [cytosol] + H2O [cytosol] + Phosphatidylethanolamine (dihexadecanoyl, n-C16:0) [cytosol] -> ADP [cytosol] + H+ [cytosol] + Phosphate [cytosol] + Phosphatidylethanolamine (dihexadecanoyl, n-C16:0) [periplasm]. Phosphatidylethanolamine transport via ABC system (n-C16:0, periplasm), encoded by WP_062149527.1 or WP_062149827.1 or WP_062149945.1.
- ATP [cytosol] + H2O [cytosol] + Phosphatidylethanolamine (dihexadec-9enoyl, n-C16:1) [cytosol] -> ADP [cytosol] + H+ [cytosol] + Phosphate [cytosol] + Phosphatidylethanolamine (dihexadec-9enoyl, n-C16:1) [periplasm]. Phosphatidylethanolamine transport via ABC system (n-C16:1, periplasm), encoded by WP_062149527.1 or WP_062149827.1 or WP_062149945.1.
- ATP [cytosol] + H2O [cytosol] + Phosphatidylethanolamine (dioctadecanoyl, n-C18:0) [cytosol] -> ADP [cytosol] + H+ [cytosol] + Phosphate [cytosol] + Phosphatidylethanolamine (dioctadecanoyl, n-C18:0) [periplasm]. Phosphatidylethanolamine transport via ABC system (n-C18:0, periplasm), encoded by WP_062149527.1 or WP_062149827.1 or WP_062149945.1.
- ATP [cytosol] + H2O [cytosol] + Phosphatidylethanolamine (dioctadec-11-enoyl, n-C18:1) [cytosol] -> ADP [cytosol] + H+ [cytosol] + Phosphate [cytosol] + Phosphatidylethanolamine (dioctadec-11-enoyl, n-C18:1) [periplasm]. Phosphatidylethanolamine transport via ABC system (n-C18:1, periplasm), encoded by WP_062149527.1 or WP_062149827.1 or WP_062149945.1.
- ATP [cytosol] + H2O [cytosol] + Phosphatidylglycerol (didodecanoyl, n-C12:0) [cytosol] -> ADP [cytosol] + H+ [cytosol] + Phosphate [cytosol] + Phosphatidylglycerol (didodecanoyl, n-C12:0) [periplasm]. Phosphatidylglycerol transport via ABC system (n-C12:0, periplasm), encoded by WP_062149527.1 or WP_062149827.1.
- ATP [cytosol] + H2O [cytosol] + Phosphatidylglycerol (ditetradecanoyl, n-C14:0) [cytosol] -> ADP [cytosol] + H+ [cytosol] + Phosphate [cytosol] + Phosphatidylglycerol (ditetradecanoyl, n-C14:0) [periplasm]. Phosphatidylglycerol transport via ABC system (n-C14:0, periplasm), encoded by WP_062149527.1 or WP_062149827.1.
- ATP [cytosol] + H2O [cytosol] + Phosphatidylglycerol (ditetradec-7-enoyl, n-C14:1) [cytosol] -> ADP [cytosol] + H+ [cytosol] + Phosphate [cytosol] + Phosphatidylglycerol (ditetradec-7-enoyl, n-C14:1) [periplasm]. Phosphatidylglycerol transport via ABC system (n-C14:1, periplasm), encoded by WP_062149527.1 or WP_062149827.1.
- ATP [cytosol] + H2O [cytosol] + Phosphatidylglycerol (dihexadecanoyl, n-C16:0) [cytosol] -> ADP [cytosol] + H+ [cytosol] + Phosphate [cytosol] + Phosphatidylglycerol (dihexadecanoyl, n-C16:0) [periplasm]. Phosphatidylglycerol transport via ABC system (n-C16:0, periplasm), encoded by WP_062149527.1 or WP_062149827.1.
- ATP [cytosol] + H2O [cytosol] + Phosphatidylglycerol (dihexadec-9-enoyl, n-C16:1) [cytosol] -> ADP [cytosol] + H+ [cytosol] + Phosphate [cytosol] + Phosphatidylglycerol (dihexadec-9-enoyl, n-C16:1) [periplasm]. Phosphatidylglycerol transport via ABC system (n-C16:1, periplasm), encoded by WP_062149527.1 or WP_062149827.1.
- ATP [cytosol] + H2O [cytosol] + Phosphatidylglycerol (dioctadecanoyl, n-C18:0) [cytosol] -> ADP [cytosol] + H+ [cytosol] + Phosphate [cytosol] + Phosphatidylglycerol (dioctadecanoyl, n-C18:0) [periplasm]. Phosphatidylglycerol transport via ABC system (n-C18:0, periplasm), encoded by WP_062149527.1 or WP_062149827.1.
- ATP [cytosol] + H2O [cytosol] + Phosphatidylglycerol (dioctadec-11-enoyl, n-C18:1) [cytosol] -> ADP [cytosol] + H+ [cytosol] + Phosphate [cytosol] + Phosphatidylglycerol (dioctadec-11-enoyl, n-C18:1) [periplasm]. Phosphatidylglycerol transport via ABC system (n-C18:1, periplasm), encoded by WP_062149527.1 or WP_062149827.1.
- ATP [cytosol] + H2O [cytosol] + Phosphatidylglycerophosphate (didodecanoyl, n-C12:0) [cytosol] -> ADP [cytosol] + H+ [cytosol] + Phosphate [cytosol] + Phosphatidylglycerophosphate (didodecanoyl, n-C12:0) [periplasm]. Phosphatidylglycerophosphate transport via ABC system (n-C12:0, periplasm), encoded by WP_062149527.1 or WP_062149827.1 or WP_062149945.1.
- ATP [cytosol] + H2O [cytosol] + Phosphatidylglycerophosphate (ditetradecanoyl, n-C14:0) [cytosol] -> ADP [cytosol] + H+ [cytosol] + Phosphate [cytosol] + Phosphatidylglycerophosphate (ditetradecanoyl, n-C14:0) [periplasm]. Phosphatidylglycerophosphate transport via ABC system (n-C14:0, periplasm), encoded by WP_062149527.1 or WP_062149827.1.
- ATP [cytosol] + H2O [cytosol] + Phosphatidylglycerophosphate (ditetradec-7-enoyl, n-C14:1) [cytosol] -> ADP [cytosol] + H+ [cytosol] + Phosphate [cytosol] + Phosphatidylglycerophosphate (ditetradec-7-enoyl, n-C14:1) [periplasm]. Phosphatidylglycerophosphate transport via ABC system (n-C14:1, periplasm), encoded by WP_062149527.1 or WP_062149827.1.
- ATP [cytosol] + H2O [cytosol] + Phosphatidylglycerophosphate (dihexadecanoyl, n-C16:0) [cytosol] -> ADP [cytosol] + H+ [cytosol] + Phosphate [cytosol] + Phosphatidylglycerophosphate (dihexadecanoyl, n-C16:0) [periplasm]. Phosphatidylglycerophosphate transport via ABC system (n-C16:0, periplasm), encoded by WP_062149527.1 or WP_062149827.1 or WP_062149945.1.
- ATP [cytosol] + H2O [cytosol] + Phosphatidylglycerophosphate (dihexadec-9-enoyl, n-C16:1) [cytosol] -> ADP [cytosol] + H+ [cytosol] + Phosphate [cytosol] + Phosphatidylglycerophosphate (dihexadec-9-enoyl, n-C16:1) [periplasm]. Phosphatidylglycerophosphate transport via ABC system (n-C16:1, periplasm), encoded by WP_062149527.1 or WP_062149827.1 or WP_062149945.1.
- ATP [cytosol] + H2O [cytosol] + Phosphatidylglycerophosphate (dioctadecanoyl, n-C18:0) [cytosol] -> ADP [cytosol] + H+ [cytosol] + Phosphate [cytosol] + Phosphatidylglycerophosphate (dioctadecanoyl, n-C18:0) [periplasm]. Phosphatidylglycerophosphate transport via ABC system (n-C18:0, periplasm), encoded by WP_062149527.1 or WP_062149827.1 or WP_062149945.1.
- ATP [cytosol] + H2O [cytosol] + Phosphatidylglycerophosphate (dioctadec-11-enoyl, n-C18:1) [cytosol] -> ADP [cytosol] + H+ [cytosol] + Phosphate [cytosol] + Phosphatidylglycerophosphate (dioctadec-11-enoyl, n-C18:1) [periplasm]. Phosphatidylglycerophosphate transport via ABC system (n-C18:1, periplasm), encoded by WP_062149527.1 or WP_062149827.1 or WP_062149945.1.
- H2O [cytosol] + Diphosphate [cytosol] -> 2 Phosphate [cytosol] + H+ [periplasm]. Inorganic diphosphatase (one proton translocation) (periplasm) (EC 3.6.1.1), encoded by WP_062146847.1.
- H+ [periplasm] + Propionate (n-C3:0) [periplasm] -> H+ [cytosol] + Propionate (n-C3:0) [cytosol]. H+/Propionate symporter (periplasm), no gene assigned.
- ATP [cytosol] + H2O [cytosol] + L-Prolinylglycine [periplasm] -> ADP [cytosol] + H+ [cytosol] + Phosphate [cytosol] + L-Prolinylglycine [cytosol]. L-Prolinylglycine (Pro-Gly) transport via ABC system (periplasm), no gene assigned.
- H+ [periplasm] + L-Proline [periplasm] <-> H+ [cytosol] + L-Proline [cytosol]. L-proline reversible transport via proton symport (periplasm), encoded by WP_062142616.1 or WP_062146075.1.
- ATP [cytosol] + H2O [cytosol] + Sulfite [periplasm] -> ADP [cytosol] + H+ [cytosol] + Phosphate [cytosol] + Sulfite [cytosol]. Sulfite transport via ABC system (periplasm), encoded by WP_062146108.1 and WP_062146110.1 and WP_062149875.1 and WP_062151408.1.
- Spermidine [cytosol] + H+ [periplasm] -> H+ [cytosol] + Spermidine [periplasm]. Spermidine transport out via proton antiport (periplasm), encoded by WP_062150005.1.
- ATP [cytosol] + H2O [cytosol] + Sulfoacetate [periplasm] -> ADP [cytosol] + H+ [cytosol] + Phosphate [cytosol] + Sulfoacetate [cytosol]. Sulfoacetate transport via ABC system (periplasm), no gene assigned.
- D-tartrate [periplasm] <-> D-tartrate [cytosol]. D Tartrate facilitated transport periplasm, no gene assigned.
- ATP [cytosol] + H2O [cytosol] + Taurine [periplasm] -> ADP [cytosol] + H+ [cytosol] + Phosphate [cytosol] + Taurine [cytosol]. Taurine transport via ABC system (periplasm) (EC 3.6.3.36), no gene assigned.
- H+ [periplasm] + 4-Hydroxybenzoate [periplasm] <-> 4-Hydroxybenzoate [cytosol] + H+ [cytosol]. UHBZ1t LPAREN pp RPAREN, no gene assigned.
- D-Carnitine [periplasm] + H+ [periplasm] <-> D-Carnitine [cytosol] + H+ [cytosol]. D-carnitine outward transport (H+ antiport), encoded by WP_062142616.1 or WP_062146075.1.
- D-Carnitine [cytosol] + L-Carnitine [periplasm] -> L-Carnitine [cytosol] + D-Carnitine [periplasm]. L-carnitine/D-carnitine antiporter (periplasm), no gene assigned.
- ATP [cytosol] + H2O [cytosol] + L-Cysteine [periplasm] -> ADP [cytosol] + L-Cysteine [cytosol] + H+ [cytosol] + Phosphate [cytosol]. L-cysteine uptake via ABC system (periplasm) (EC 3.6.3.21), encoded by WP_062146741.1 and WP_062146743.1 and WP_062151497.1.
- L-Cysteine [cytosol] -> L-Cysteine [periplasm]. L-cysteine export via facilitated transport, encoded by WP_062144180.1 or WP_062144299.1.
- H+ [cytosol] + Indole [cytosol] -> H+ [periplasm] + Indole [periplasm]. Indole transport via proton symport, irreversible (periplasm), encoded by WP_062145688.1 or WP_062148422.1 or (WP_062145688.1 and WP_062145691.1) or (WP_062145691.1 and WP_062148422.1) or (WP_062145691.1 and WP_062146668.1 and WP_062148422.1).
- H+ [periplasm] + Indole [periplasm] <-> H+ [cytosol] + Indole [cytosol]. Indole transport via proton symport, reversible (periplasm), no gene assigned.
- 2 H+ [periplasm] + Succinate [periplasm] -> 2 H+ [cytosol] + Succinate [cytosol]. Succinate transport via proton symport (2 H) (periplasm), encoded by WP_062145720.1.
- Succinate [cytosol] + H+ [periplasm] -> H+ [cytosol] + Succinate [periplasm]. Succinate transport out via proton antiport (periplasm), no gene assigned.
- L-Threonine [cytosol] + H+ [periplasm] -> H+ [cytosol] + L-Threonine [periplasm]. L-threonine efflux transport via proton antiport (periplasm), encoded by WP_062142760.1.
- H+ [periplasm] + L-Threonine [periplasm] <-> H+ [cytosol] + L-Threonine [cytosol]. L-threonine reversible transport via proton symport (periplasm), no gene assigned.

Genes: WP_062143640.1, WP_062143017.1, WP_062143650.1, WP_062144287.1, WP_062145720.1, WP_062150092.1, WP_062146075.1, WP_062151639.1, WP_084746285.1, WP_062143096.1, WP_062142616.1, WP_062146108.1, WP_062146110.1, WP_062149875.1, WP_062151408.1, WP_062146741.1, WP_062146743.1, WP_062151497.1, WP_062144180.1, WP_062144299.1, WP_062145990.1, WP_062146458.1, WP_062145048.1, WP_062146010.1, WP_062144383.1, WP_062142760.1, WP_062147433.1, WP_062150214.1, WP_062145688.1, WP_062148422.1, WP_062145691.1, WP_062146668.1, WP_062148415.1, WP_062149527.1, WP_062149827.1, WP_062143669.1, WP_062148080.1, WP_062149945.1, WP_062146847.1, WP_062150005.1

Subsystem: Transport, Inner Membrane